AGORA2 Melainabacterium MEL A1: Ubiquinone and other terpenoid-quinone biosynthesis
Organism: Melainabacterium MEL A1
17 reactions and 1 gene.
Reactions are grouped by the subsystem they have in other AGORA2 strains.

1. S-adenosylmethione:2-demthylmenaquinone methyltransferase (menaquinone 8)
   2-Demethylmenaquinone 8 + S-Adenosyl-L-methionine ⇌ S-Adenosyl-L-homocysteine + H+ + Menaquinone 8  (cytoplasm)

2. 2-heptaprenyl-1,4-naphthoquinone methyltransferase (EC 2.1.1.163), EC 2.1.1.-
   S-Adenosyl-L-methionine + Demethylphylloquinone ⇌ S-Adenosyl-L-homocysteine + H+ + phylloquinone  (cytoplasm)
   Genes: 6666666.50238.peg.1274

3. Chorismate pyruvate lyase, EC 4.1.3.40
   chorismate → 4-hydroxybenzoate + Pyruvate  (cytoplasm)

4. Hydroxybenzoate octaprenyltransferase, EC 2.5.1.39
   4-hydroxybenzoate + all-trans-Octaprenyl diphosphate → 3-Octaprenyl-4-hydroxybenzoate + Diphosphate  (cytoplasm)

5. Octaprenyl-hydroxybenzoate decarboxylase, EC 4.1.1.-
   3-Octaprenyl-4-hydroxybenzoate + H+ → 2-Octaprenylphenol + CO2  (cytoplasm)

6. 2-Octaprenylphenol hydroxylase (anaerobic)
   2-Octaprenylphenol + 2 ATP + 3 H2O + NAD+ → 2-Octaprenyl-6-hydroxyphenol + 2 ADP + 3 H+ + NADH + 2 phosphate  (cytoplasm)

7. 2-octaprenyl-6-hydroxyphenol methylase, EC 2.1.1.222, 2.1.1.64
   2-Octaprenyl-6-hydroxyphenol + S-Adenosyl-L-methionine → 2-Octaprenyl-6-methoxyphenol + S-Adenosyl-L-homocysteine + H+  (cytoplasm)

8. 2-octaprenyl-6-methoxyphenol hydroxylase (anaerobic), EC 1.14.13.-
   2-Octaprenyl-6-methoxyphenol + 2 ATP + 3 H2O + NAD+ → 2-Octaprenyl-6-methoxy-1,4-benzoquinol + 2 ADP + 3 H+ + NADH + 2 phosphate  (cytoplasm)

9. 2-Octaprenyl-6-methoxy-benzoquinol methylase, EC 2.1.1.201
   2-Octaprenyl-6-methoxy-1,4-benzoquinol + S-Adenosyl-L-methionine → 2-Octaprenyl-3-methyl-6-methoxy- 1,4-benzoquinol + S-Adenosyl-L-homocysteine + H+  (cytoplasm)

10. 2-Octaprenyl-3-methyl-6-methoxy-1,4-benzoquinol hydroxylase (anaerobic), EC 1.14.13.-
   2-Octaprenyl-3-methyl-6-methoxy- 1,4-benzoquinol + 2 ATP + 3 H2O + NAD+ → 2-Octaprenyl-3-methyl-5-hydroxy-6-methoxy-1,4-benzoquinol + 2 ADP + 3 H+ + NADH + 2 phosphate  (cytoplasm)

11. 3-Dimethylubiquinonol 3-methyltransferase, EC 2.1.1.64
   2-Octaprenyl-3-methyl-5-hydroxy-6-methoxy-1,4-benzoquinol + S-Adenosyl-L-methionine → S-Adenosyl-L-homocysteine + H+ + Ubiquinol-8  (cytoplasm)

12. 2 succinyl 6 hydroxy 2 4 cyclohexadiene 1 carboxylate synthase, EC 4.2.99.20, 2.2.1.9
   2-Oxoglutarate + H+ + Isochorismate ⇌ 2-Succinyl-6-hydroxy-2,4-cyclohexadiene-1-carboxylate + CO2 + Pyruvate  (cytoplasm)

13. O-succinylbenzoate-CoA synthase, EC 4.2.1.-
   2-Succinyl-6-hydroxy-2,4-cyclohexadiene-1-carboxylate → H2O + o-Succinylbenzoate  (cytoplasm)

14. o-succinylbenzoate-CoA ligase, EC 6.2.1.26
   ATP + CoA + o-Succinylbenzoate → AMP + Diphosphate + O-Succinylbenzoyl-CoA  (cytoplasm)

15. naphthoate synthase, EC 4.1.3.36
   O-Succinylbenzoyl-CoA → CoA + 1,4-Dihydroxy-2-naphthoate  (cytoplasm)

16. 1,4-dihydroxy-2-naphthoate octaprenyltransferase, EC 2.5.1.74
   1,4-Dihydroxy-2-naphthoate + H+ + all-trans-Octaprenyl diphosphate → 2-Demethylmenaquinol 8 + CO2 + Diphosphate  (cytoplasm)

17. isochorismate synthase, EC 5.4.99.6
   chorismate ⇌ Isochorismate  (cytoplasm)